Peptidoglycan biosynthesis in Erwinia typographi

Class: Cell wall biogenesis. Proteins placed by automatic annotation (unreviewed entries).

Member: D-alanine--D-alanine ligase (EC 6.3.2.4). Genes: ddl (NG99_21665, A0A0A3YNZ3)
  2 D-alanine + ATP = D-alanyl-D-alanine + ADP + phosphate + H(+) [RHEA:11224]
Member: UDP-N-acetylmuramate dehydrogenase (EC 1.3.1.98). Genes: murB (NG99_26925, A0A0A3YH52)
  UDP-N-acetyl-alpha-D-muramate + NADP(+) = UDP-N-acetyl-3-O-(1-carboxyvinyl)-alpha-D-glucosamine + NADPH + H(+) [RHEA:12248]
Member: glutamate racemase (EC 5.1.1.3). Genes: murI (NG99_26620, A0A0A3YKY9)
  L-glutamate = D-glutamate [RHEA:12813]
Member: UDP-N-acetylmuramoyl-L-alanine--D-glutamate ligase (EC 6.3.2.9). Genes: murD (NG99_21685, A0A0A3YS63)
  UDP-N-acetyl-alpha-D-muramoyl-L-alanine + D-glutamate + ATP = UDP-N-acetyl-alpha-D-muramoyl-L-alanyl-D-glutamate + ADP + phosphate + H(+) [RHEA:16429]
Member: UDP-N-acetylglucosamine 1-carboxyvinyltransferase (EC 2.5.1.7). Genes: murA (NG99_07645, A0A0A3Z6P1)
  phosphoenolpyruvate + UDP-N-acetyl-alpha-D-glucosamine = UDP-N-acetyl-3-O-(1-carboxyvinyl)-alpha-D-glucosamine + phosphate [RHEA:18681]
Member: UDP-N-acetylmuramate--L-alanine ligase (EC 6.3.2.8). Genes: murC (NG99_21670, A0A0A3YSP5)
  UDP-N-acetyl-alpha-D-muramate + L-alanine + ATP = UDP-N-acetyl-alpha-D-muramoyl-L-alanine + ADP + phosphate + H(+) [RHEA:23372]
Member: UDP-N-acetylmuramoyl-L-alanyl-D-glutamate--2,6-diaminopimelate ligase (EC 6.3.2.13). Genes: murE (NG99_21700, A0A0A3YNI6)
  UDP-N-acetyl-alpha-D-muramoyl-L-alanyl-D-glutamate + meso-2,6-diaminopimelate + ATP = UDP-N-acetyl-alpha-D-muramoyl-L-alanyl-gamma-D-glutamyl-meso-2,6-diaminopimelate + ADP + phosphate + H(+) [RHEA:23676]
Member: peptidoglycan glycosyltransferase (EC 2.4.99.28). Genes: mrcB (NG99_21205, A0A0A3YSF2), mrdB (NG99_18370, A0A0A3YY89), mrcA (NG99_17315, A0A0A3YZZ3), mtgA (NG99_07555, A0A0A3Z5Y5), ftsW (NG99_21680, A0A0A3ZRQ8)
  [GlcNAc-(1->4)-Mur2Ac(oyl-L-Ala-gamma-D-Glu-L-Lys-D-Ala-D-Ala)](n)-di-trans,octa-cis-undecaprenyl diphosphate + beta-D-GlcNAc-(1->4)-Mur2Ac(oyl-L-Ala-gamma-D-Glu-L-Lys-D-Ala-D-Ala)-di-trans,octa-cis-undecaprenyl diphosphate = [GlcNAc-(1->4)-Mur2Ac(oyl-L-Ala-gamma-D-Glu-L-Lys-D-Ala-D-Ala)](n+1)-di-trans,octa-cis-undecaprenyl diphosphate + di-trans,octa-cis-undecaprenyl diphosphate + H(+) [RHEA:23708]
Member: UDP-N-acetylmuramoyl-tripeptide--D-alanyl-D-alanine ligase (EC 6.3.2.10). Genes: murF (NG99_21695, A0A0A3YSQ0)
  D-alanyl-D-alanine + UDP-N-acetyl-alpha-D-muramoyl-L-alanyl-gamma-D-glutamyl-meso-2,6-diaminopimelate + ATP = UDP-N-acetyl-alpha-D-muramoyl-L-alanyl-gamma-D-glutamyl-meso-2,6-diaminopimeloyl-D-alanyl-D-alanine + ADP + phosphate + H(+) [RHEA:28374]
Member: phospho-N-acetylmuramoyl-pentapeptide-transferase (EC 2.7.8.13). Genes: mraY (NG99_21690, A0A0A3YP00)
  UDP-N-acetyl-alpha-D-muramoyl-L-alanyl-gamma-D-glutamyl-meso-2,6-diaminopimeloyl-D-alanyl-D-alanine + di-trans,octa-cis-undecaprenyl phosphate = di-trans,octa-cis-undecaprenyl diphospho-N-acetyl-alpha-D-muramoyl-L-alanyl-D-glutamyl-meso-2,6-diaminopimeloyl-D-alanyl-D-alanine + UMP [RHEA:28386]
Member: undecaprenyldiphospho-muramoylpentapeptide beta-N-acetylglucosaminyltransferase (EC 2.4.1.227). Genes: murG (NG99_21675, A0A0A3YNH9)
  di-trans,octa-cis-undecaprenyl diphospho-N-acetyl-alpha-D-muramoyl-L-alanyl-D-glutamyl-meso-2,6-diaminopimeloyl-D-alanyl-D-alanine + UDP-N-acetyl-alpha-D-glucosamine = di-trans,octa-cis-undecaprenyl diphospho-[N-acetyl-alpha-D-glucosaminyl-(1->4)]-N-acetyl-alpha-D-muramoyl-L-alanyl-D-glutamyl-meso-2,6-diaminopimeloyl-D-alanyl-D-alanine + UDP + H(+) [RHEA:31227]
Other members. Genes: ftsI (NG99_25690, A0A0A3YI48), NG99_24875 (A0A0A3YIP9), NG99_19695 (A0A0A3YRZ5), mrdA (NG99_18375, A0A0A3YU43), NG99_18360 (A0A0A3YXW3), NG99_16175 (A0A0A3YY94), NG99_10110 (A0A0A3Z5Q1), murJ (NG99_02885, A0A0A3ZD73), NG99_01680 (A0A0A3ZDN1), ftsI (NG99_21705, A0A0A3ZRR4), mrdA (NG99_20215, A0A0A3ZU33), NG99_19175 (A0A0A3ZV22)
